Peptidoglycan biosynthesis in Lawsonia intracellularis PHE/MN1-00

Class: Cell wall biogenesis. Proteins placed by automatic annotation (unreviewed entries).

Member: UDP-N-acetylmuramate dehydrogenase (EC 1.3.1.98). Genes: murB (LI1106, Q1MPB7)
  UDP-N-acetyl-alpha-D-muramate + NADP(+) = UDP-N-acetyl-3-O-(1-carboxyvinyl)-alpha-D-glucosamine + NADPH + H(+) [RHEA:12248]
Member: glutamate racemase (EC 5.1.1.3). Genes: murI (LI0867, Q1MQ06)
  L-glutamate = D-glutamate [RHEA:12813]
Member: peptidoglycan glycosyltransferase (EC 2.4.99.28). Genes: rodA (LI0396, Q1MRC4), flgE (LI0347, Q1MRH3)
  [GlcNAc-(1->4)-Mur2Ac(oyl-L-Ala-gamma-D-Glu-L-Lys-D-Ala-D-Ala)](n)-di-trans,octa-cis-undecaprenyl diphosphate + beta-D-GlcNAc-(1->4)-Mur2Ac(oyl-L-Ala-gamma-D-Glu-L-Lys-D-Ala-D-Ala)-di-trans,octa-cis-undecaprenyl diphosphate = [GlcNAc-(1->4)-Mur2Ac(oyl-L-Ala-gamma-D-Glu-L-Lys-D-Ala-D-Ala)](n+1)-di-trans,octa-cis-undecaprenyl diphosphate + di-trans,octa-cis-undecaprenyl diphosphate + H(+) [RHEA:23708]
Member: UDP-N-acetylmuramoyl-tripeptide--D-alanyl-D-alanine ligase (EC 6.3.2.10). Genes: murF (LI1100, Q1MPC3)
  D-alanyl-D-alanine + UDP-N-acetyl-alpha-D-muramoyl-L-alanyl-gamma-D-glutamyl-meso-2,6-diaminopimelate + ATP = UDP-N-acetyl-alpha-D-muramoyl-L-alanyl-gamma-D-glutamyl-meso-2,6-diaminopimeloyl-D-alanyl-D-alanine + ADP + phosphate + H(+) [RHEA:28374]
Other members. Genes: mviN (LI0927, Q1MPU6), mviN (LI0865, Q1MQ08), LI0427 (Q1MR95)
